MapMan bin: Redox homeostasis > ascorbate-based redox regulation > ascorbate metabolism > L-gulose and D-gluconorate biosynthesis pathways > L-gulono-1,4-lactone oxidase (GULLO)
Species: Calamus simplicifolius
Database: MapMan bin assignment (PLAZA 5.0)
Identifier: 10.5.6.2.1
Parent bin: Redox homeostasis > ascorbate-based redox regulation > ascorbate metabolism > L-gulose and D-gluconorate biosynthesis pathways

Genes assigned to this bin (11):
CALSI_Maker00048371, CALSI_Maker00022157, CALSI_Maker00020496, CALSI_Maker00047190, CALSI_Maker00031967, CALSI_Maker00028797, CALSI_Maker00025131, CALSI_Maker00029170, CALSI_Maker00023892, CALSI_Maker00023414, CALSI_Maker00001720
